Organism: Oceanococcus atlanticus. Proteins placed by automatic annotation (unreviewed entries).

Sub-pathway: chorismate from D-erythrose 4-phosphate and phosphoenolpyruvate
Step 1 of 7: 3-deoxy-7-phosphoheptulonate synthase (EC 2.5.1.54). Genes: ATO7_04255 (A0A1Y1SI37)
  D-erythrose 4-phosphate + phosphoenolpyruvate + H2O = 7-phospho-2-dehydro-3-deoxy-D-arabino-heptonate + phosphate [RHEA:14717]
Step 2 of 7: 3-dehydroquinate synthase (EC 4.2.3.4). Genes: aroB (ATO7_15008, A0A1Y1SC20)
  7-phospho-2-dehydro-3-deoxy-D-arabino-heptonate = 3-dehydroquinate + phosphate [RHEA:21968]
Step 3 of 7: 3-dehydroquinate dehydratase (EC 4.2.1.10). Genes: aroQ (ATO7_10112, A0A1Y1SEH0)
  3-dehydroquinate = 3-dehydroshikimate + H2O [RHEA:21096]
Step 5 of 7: shikimate kinase (EC 2.7.1.71). Genes: aroK (ATO7_15013, A0A1Y1SBQ1)
  shikimate + ATP = 3-phosphoshikimate + ADP + H(+) [RHEA:13121]
Step 6 of 7: 3-phosphoshikimate 1-carboxyvinyltransferase (EC 2.5.1.19). Genes: aroA (ATO7_00345, A0A1Y1SF90)
  3-phosphoshikimate + phosphoenolpyruvate = 5-O-(1-carboxyvinyl)-3-phosphoshikimate + phosphate [RHEA:21256]
Step 7 of 7: chorismate synthase (EC 4.2.3.5). Genes: aroC (ATO7_12003, A0A1Y1SCF2)
  5-O-(1-carboxyvinyl)-3-phosphoshikimate = chorismate + phosphate [RHEA:21020]

Pathway: chorismate biosynthesis (metabolic intermediate biosynthesis) in Oceanococcus atlanticus.
